Peptidoglycan recycling in Legionella tucsonensis

Class: Cell wall biogenesis. Proteins placed by automatic annotation (unreviewed entries).

Member: anhydro-N-acetylmuramic acid kinase (EC 2.7.1.170). Genes: anmK (Ltuc_0987, A0A0W0ZVQ9)
  1,6-anhydro-N-acetyl-beta-muramate + ATP + H2O = N-acetyl-D-muramate 6-phosphate + ADP + H(+) [RHEA:24952]
Member: UDP-N-acetylmuramate L-alanyl-gamma-D-glutamyl-meso-2,6-diaminoheptanedioate ligase (EC 6.3.2.45). Genes: mpl (Ltuc_1345, A0A0W0ZWQ6)
  UDP-N-acetyl-alpha-D-muramate + L-alanyl-gamma-D-glutamyl-meso-2,6-diaminopimelate + ATP = UDP-N-acetyl-alpha-D-muramoyl-L-alanyl-gamma-D-glutamyl-meso-2,6-diaminopimelate + ADP + phosphate + H(+) [RHEA:29563]
